# Parkinson disease - Macaca mulatta (rhesus monkey)
KEGG pathway mcc05012
Organism: Macaca mulatta (rhesus monkey) (Eukaryotes > Animals > Mammals > Primates)
The steps and any description are KEGG's general ones. This genome's genes are matched to them by orthology.
Class: Human Diseases > Neurodegenerative disease

Parkinson disease (PD) is a progressive neurodegenerative movement disorder that results primarily from the death of dopaminergic (DA) neurons in the substantia nigra pars compacta (SNc). Both environmental factors and mutations in familial PD-linked genes such as SNCA, Parkin, DJ-1, PINK1 and LRRK2 are associated with PD pathogenesis. These pathogenic mutations and environmental factors are known to cause disease due to oxidative stress, intracellular Ca2+ homeostasis impairment, mitochondrial dysfunctions and altered protein handling compromising key roles of DA neuronal function and survival. The demise of DA neurons located in the SNc leads to a drop in the dopaminergic input to the striatum, which is hypothesized to impede movement by inducing hypo and hyper activity in striatal spiny projection neurons (SPNs) of the direct (dSPNs) and indirect (iSPNs) pathways in the basal ganglia, respectively.

Interactions and regulation (reference wiring, genes placed by orthology)
  Key: -> activation, -| inhibition, => induced expression, =| repressed expression, --- binding, -+- dissociation, ..> indirect effect, -/- lost interaction, ... state change.
  UBA1/UBA7 --- UBA52 group (UBA52, RPS27A, UBB, UBC, 704498 [RP-L40e], 708161 [RP-L40e])
  PRKN -/- UBE2L3/UBE2L6; the complex of PSMA6 group (PSMA6, PSMA2, PSMA4, PSMA8, PSMA7, PSMA5, PSMA1, PSMA3, PSMB6, PSMB7, PSMB3, PSMB2, PSMB5, PSMB1, PSMB4, 699631 [PSMA6]) + PSMC2 group (PSMC2, PSMC1, PSMC4, PSMC6, PSMC3, PSMC5, PSMD2, PSMD1, PSMD3, PSMD9, PSMD12, PSMD11, PSMD6, PSMD7, PSMD13, PSMD4, PSMD14, PSMD8, ADRM1, SEM1, 693577 [PSMC6]); SNCA; GPR37; SEPTIN5; SNCAIP
  UBE2L3/UBE2L6 --- UBA52 group
  UBA52 group --- UBA52 group
  SNCA -| the complex of PSMA6 group + PSMC2 group
  SNCA -| HSPA5
  HSPA5 -| ATF6; ERN1; EIF2AK3
  ATF6 => DDIT3
  EIF2AK3 -> EIF2S1
  EIF2S1 -> ATF4
  ATF4 => DDIT3
  ERN1 -> XBP1
  Adenosine -> ADORA2A
  ADORA2A -> GNAL/100424899 [GNAS]/694289 [GNAS]
  GNAL/100424899 [GNAS]/694289 [GNAS] -> ADCY5
  ADCY5 -> 3',5'-Cyclic AMP
  3',5'-Cyclic AMP -> PRKACG/PRKACB/PRKACA
  Calcium cation -> CALML4 group (CALML4, CALM1, CALML6, CALML5, CALM2, CALM3, CALML3, 706351 [CALM], 717686 [CALM])
  CALML4 group -> CAMK2D group (CAMK2D, CAMK2G, CAMK2B, CAMK2A)
  CAMK2D group -> MAPT/712421 [MAPT] (phosphorylation)
  PRKN -> PLCG1
  PLCG1 -> D-myo-Inositol 1,4,5-trisphosphate; Diacylglycerol
  D-myo-Inositol 1,4,5-trisphosphate -> ITPR1/ITPR2/ITPR3
  ITPR1/ITPR2/ITPR3 -> Calcium cation
  PRKN -/- MAOA/MAOB
  SNCA -/- TH
  Dopamine -/- DRD2; DRD1
  DRD2 -/- GNAI3/GNAI2/GNAI1
  GNAI3/GNAI2/GNAI1 -/- ADCY5
  DRD1 -/- GNAL/100424899 [GNAS]/694289 [GNAS]
  GNAL/100424899 [GNAS]/694289 [GNAS] -/- ADCY5
  ADCY5 -/- 3',5'-Cyclic AMP
  3',5'-Cyclic AMP -/- PRKACG/PRKACB/PRKACA
  SNCA -| SLC18A2/SLC18A1
  Rotenone -| ND1 group (ND1, ND2, ND3, ND4, ND4L, ND5, ND6, NDUFV1, NDUFV2, NDUFV3, NDUFA1, NDUFA2, NDUFA3, COXFA4, COXFA4L2, NDUFA5, NDUFA6, NDUFA7, NDUFA8, NDUFA9, NDUFA10, NDUFAB1, NDUFA11, NDUFA12, NDUFA13, NDUFB1, NDUFB2, NDUFB3, NDUFB4, NDUFB5, NDUFB6, NDUFB7, NDUFB8, NDUFB9, NDUFB10, NDUFB11, NDUFS1, NDUFS2, NDUFS3, NDUFS4, NDUFS5, NDUFS6, NDUFS7, NDUFS8, NDUFC1, NDUFC2, 705004 [NDUFA3], 114669899 [NDUFA4], 114671531 [NDUFA4], 694520 [NDUFA5], 695066 [NDUFA5], 114675522 [NDUFB3], 694795 [NDUFB3], 107000976 [NDUFB11], 721639 [NDUFS2], 693506 [NDUFS5])
  Manganese -| SDHA group (SDHA, SDHB, SDHC, SDHD, 723069 [SDHA], 701966 [SDHC], 702309 [SDHC], 704336 [SDHC])
  1-Methyl-4-phenylpyridinium -| ND1 group
  PINK1 -| ND1 group
  SNCA -| ND1 group
  Calcium cation -> VDAC1 group (VDAC1, SLC25A5, SLC25A4, SLC25A31, PPIF, VDAC2, VDAC3, 719811 [SLC25A4S])
  VDAC1 group -> CYCS group (CYCS, 106995399 [CYC], 698225 [CYC], 699951 [CYC], 701246 [CYC], 702488 [CYC], 705449 [CYC], 711309 [CYC], 712148 [CYC], 716056 [CYC])
  CYCS group -> CASP9
  CASP9 -> CASP3
  TRAP1 -| CYCS group
  PINK1 -/- HTRA2
  HTRA2 -| CYCS group
  APAF1 -> CASP9
  Maneb -| UQCRFS1 group (UQCRFS1, CYTB, CYC1, UQCRC1, UQCRC2, UQCRH, UQCRB, UQCRQ, UQCR10, UQCR11, 705178 [UQCRFS1])
  PINK1 -/- PRKN
  PRKN -/- MFN1/MFN2
  PARK7 -/- BCL2L1
  BCL2L1 -/- BAX
  BAX -> CYCS group
  PRKN -/- BAX
  SNCA -| KIF5C group (KIF5C, KIF5B, KIF5A, KLC1, KLC4, KLC3, KLC2)
  TUBA1A group (TUBA1A, TUBA4A, TUBA1B, TUBA8, TUBA3E, TUBAL3, 707215 [TUBA], 710110 [TUBA]) --- TUBB4B group (TUBB4B, TUBB6, TUBB, TUBB1, TUBB3, TUBB4A, TUBB2B, TUBB8, TUBB2A, 106996033 [TUBB], 708952 [TUBB], 712533 [TUBB], 720677 [TUBB], 722862 [TUBB])
  Reactive oxygen species -| KEAP1; TXN2/TXN
  TXN2/TXN -| the complex of DAXX + MAP3K5
  the complex of DAXX + MAP3K5 -> MAPK10/MAPK8/MAPK9
  KEAP1 -| NFE2L2
  NFE2L2 => TXN2/TXN
  DAXX -/- PARK7; TP53
  PARK7 -/- the complex of DAXX + MAP3K5; NFE2L2; TP53
  TP53 => DUSP1

Genes
  PSMD4 (100192390): 26S proteasome non-ATPase regulatory subunit 4 [K03029]
  100423866: cytochrome c oxidase subunit 7c [K02272]
  100424587: cytochrome c oxidase subunit 6c [K02268]
  100424899: neuroendocrine secretory protein 55 [K04632]
  CYCS (100425223): cytochrome c [K08738]
  COX6B2 (100425382): cytochrome c oxidase subunit 6B2 [K02267]
  TXN2 (100425664): thioredoxin, mitochondrial isoform X1 [K03671]
  TUBB4B (100425863): tubulin beta-4B chain [K07375]
  NDUFC2 (100426173): NADH dehydrogenase [ubiquinone] 1 subunit C2 [K03968]
  MFN2 (100427191): mitofusin-2 isoform X1 [K06030; EC 3.6.5.-]
  COX6C (100428417): cytochrome c oxidase subunit 6C [K02268]
  COX7B2 (100428437): cytochrome c oxidase subunit 7B2, mitochondrial [K02271]
  COX7C (100429280): cytochrome c oxidase subunit 7C, mitochondrial [K02272]
  NDUFA5 (100430178): NADH dehydrogenase [ubiquinone] 1 alpha subcomplex subunit 5 [K03949]
  SLC39A7 (100430704): zinc transporter SLC39A7 precursor [K14713]
  SDHD (106992278): succinate dehydrogenase [ubiquinone] cytochrome b small subunit, mitochondrial isoform X1 [K00237]
  RPS27A (106992282): ubiquitin-40S ribosomal protein S27a [K02977]
  106992283: cytochrome c oxidase subunit 7a [K02270]
  106993150: cytochrome c oxidase subunit 8 [K02273]
  NDUFA3 (106994854): NADH dehydrogenase [ubiquinone] 1 alpha subcomplex subunit 3 isoform X1 [K03947]
  106994954: cytochrome c oxidase subunit 6c [K02268]
  106995399: cytochrome c [K08738]
  COX8C (106996000): cytochrome c oxidase subunit 8 [K02273]
  106996033: tubulin beta-8 chain-like [K07375]
  COX7C (106998836): cytochrome c oxidase subunit 7c [K02272]
  107000976: NADH dehydrogenase (ubiquinone) 1 beta subcomplex subunit 11 [K11351]
  NDUFS5 (114669847): NADH dehydrogenase (ubiquinone) Fe-S protein 5 [K03938]
  114669899: NADH dehydrogenase (ubiquinone) 1 alpha subcomplex subunit 4 [K03948]
  114671073: cytochrome c oxidase subunit 7c [K02272]
  114671531: NADH dehydrogenase (ubiquinone) 1 alpha subcomplex subunit 4 [K03948]
  TUBB6 (114673745): tubulin beta-6 chain isoform X1 [K07375]
  GNAL (114673806): guanine nucleotide-binding protein G(olf) subunit alpha isoform X1 [K04633]
  114673956: cytochrome c oxidase subunit 7c [K02272]
  114674848: cytochrome c oxidase subunit 7a [K02270]
  114675522: NADH dehydrogenase (ubiquinone) 1 beta subcomplex subunit 3 [K03959]
  114677410: cytochrome c oxidase subunit 7c [K02272]
  114678228: cytochrome c oxidase subunit 7c [K02272]
  114678786: cytochrome c oxidase subunit 7c [K02272]
  114679364: cytochrome c oxidase subunit 7c [K02272]
  114679428: cytochrome c oxidase subunit 7c [K02272]
  114680400: cytochrome c oxidase subunit 7c [K02272]
  ND4L (2846621): NADH dehydrogenase subunit 4L [K03882; EC 7.1.1.2]
  ND3 (2846622): NADH dehydrogenase subunit 3 [K03880; EC 7.1.1.2]
  ATP8 (2846623): ATP synthase F0 subunit 8 [K02125]
  COX1 (2846624): cytochrome c oxidase subunit I [K02256; EC 7.1.1.9]
  CYTB (2846625): cytochrome b [K00412]
  ND2 (2846626): NADH dehydrogenase subunit 2 [K03879; EC 7.1.1.2]
  ND1 (2846627): NADH dehydrogenase subunit 1 [K03878; EC 7.1.1.2]
  COX2 (2846628): cytochrome c oxidase subunit II [K02261]
  ATP6 (2846629): ATP synthase F0 subunit 6 [K02126]
  ND4 (2846630): NADH dehydrogenase subunit 4 [K03881; EC 7.1.1.2]
  ND5 (2846631): NADH dehydrogenase subunit 5 [K03883; EC 7.1.1.2]
  ND6 (2846632): NADH dehydrogenase subunit 6 [K03884; EC 7.1.1.2]
  COX3 (2846633): cytochrome c oxidase subunit III [K02262]
  SOD1 (574096): superoxide dismutase [Cu-Zn] [K04565; EC 1.15.1.1]
  TUBB (574113): tubulin beta chain [K07375]
  PPIF (574137): peptidyl-prolyl cis-trans isomerase F, mitochondrial [K09565; EC 5.2.1.8]
  SLC6A3 (574143): sodium-dependent dopamine transporter [K05036]
  TUBA1A (574194): tubulin alpha-1A chain [K07374]
  ATP5F1E (574260): ATP synthase subunit epsilon, mitochondrial [K02135]
  MAPT (574327): microtubule-associated protein tau isoform X1 [K04380]
  COXFA4 (641333): cytochrome c oxidase subunit NDUFA4 [K03948]
  PSMB5 (677719): proteasome subunit beta type-5 [K02737; EC 3.4.25.1]
  UQCRC1 (677864): cytochrome b-c1 complex subunit 1, mitochondrial [K00414]
  COX7A1 (692060): cytochrome c oxidase subunit 7AH [K02270]
  COX5A (692061): cytochrome c oxidase subunit 5A, mitochondrial precursor [K02264]
  COX6B1 (692062): cytochrome c oxidase subunit 6B1 [K02267]
  KIF5C (693340): kinesin heavy chain [K10396; EC 5.6.1.3]
  NDUFB2 (693431): NADH dehydrogenase [ubiquinone] 1 beta subcomplex subunit 2, mitochondrial isoform X1 [K03958]
  NDUFB10 (693482): NADH dehydrogenase [ubiquinone] 1 beta subcomplex subunit 10 [K03966]
  SLC25A5 (693502): ADP/ATP translocase 2 [K05863]
  693506: NADH dehydrogenase (ubiquinone) Fe-S protein 5 [K03938]
  693577: 26S proteasome regulatory subunit T4 [K03064]
  CALML4 (693753): LOW QUALITY PROTEIN: calmodulin-like protein 4 [K02183]
  COX4I1 (693811): cytochrome c oxidase subunit 4 isoform 1, mitochondrial [K02263]
  TUBB1 (693889): tubulin beta-1 chain [K07375]
  693966: LOW QUALITY PROTEIN: superoxide dismutase [Cu-Zn]-like [K04565; EC 1.15.1.1]
  SLC11A2 (693986): natural resistance-associated macrophage protein 2 [K21398]
  APAF1 (694164): apoptotic protease-activating factor 1 [K02084]
  DRD2 (694181): D(2) dopamine receptor [K04145]
  694260: F-type H+-transporting ATPase subunit c [K02128]
  694289: guanine nucleotide-binding protein G(s) subunit alpha isoforms XLas isoform X2 [K04632]
  PSMB3 (694318): proteasome subunit beta type-3 [K02735; EC 3.4.25.1]
  CASP3 (694473): caspase-3 [K02187; EC 3.4.22.56]
  694520: NADH dehydrogenase (ubiquinone) 1 alpha subcomplex subunit 5 [K03949]
  CASP9 (694544): caspase-9 [K04399; EC 3.4.22.62]
  PSMB7 (694567): proteasome subunit beta type-7 [K02739; EC 3.4.25.1]
  NDUFA1 (694635): NADH dehydrogenase [ubiquinone] 1 alpha subcomplex subunit 1 [K03945]
  694795: NADH dehydrogenase (ubiquinone) 1 beta subcomplex subunit 3 [K03959]
  RYR3 (694996): ryanodine receptor 3 isoform X1 [K04963]
  695066: NADH dehydrogenase (ubiquinone) 1 alpha subcomplex subunit 5 [K03949]
  SLC25A4 (695102): ADP/ATP translocase 1 [K05863]
  PSMA6 (695113): proteasome subunit alpha type-6 [K02730; EC 3.4.25.1]
  SLC39A11 (695406): zinc transporter ZIP11 isoform X2 [K14717]
  KLC1 (695677): kinesin light chain 1 isoform X1 [K10407]
  UBB (696110): polyubiquitin-B [K08770]
  PSMB1 (696133): proteasome subunit beta type-1 [K02732; EC 3.4.25.1]
  696144: F-type H+-transporting ATPase subunit c [K02128]
  GPR37 (696628): prosaposin receptor GPR37 precursor [K04243]
  KIF5B (696652): kinesin-1 heavy chain isoform X1 [K10396; EC 5.6.1.3]
  SLC39A10 (696669): zinc transporter ZIP10 precursor [K14716]
  COX6A1 (696956): cytochrome c oxidase subunit 6a [K02266]
  PSMD13 (696966): 26S proteasome non-ATPase regulatory subunit 13 [K03039]
  PLCG1 (697069): 1-phosphatidylinositol 4,5-bisphosphate phosphodiesterase gamma-1 isoform X1 [K01116; EC 3.1.4.11]
  NDUFC1 (697242): NADH dehydrogenase [ubiquinone] 1 subunit C1, mitochondrial [K03967]
  697409: cytochrome c oxidase subunit 5a [K02264]
  UBE2L3 (697675): ubiquitin-conjugating enzyme E2 L3 [K04552; EC 2.3.2.23]
  NDUFA10 (697681): NADH dehydrogenase [ubiquinone] 1 alpha subcomplex subunit 10, mitochondrial isoform X2 [K03954]
  NDUFA2 (697736): NADH dehydrogenase [ubiquinone] 1 alpha subcomplex subunit 2 [K03946]
  NDUFB1 (697745): LOW QUALITY PROTEIN: NADH dehydrogenase [ubiquinone] 1 beta subcomplex subunit 1 [K03957]
  DRD1 (697796): D(1A) dopamine receptor [K04144]
  PSMC1 (697799): proteasome (prosome, macropain) 26S subunit, ATPase, 1 [K03062]
  NDUFA11 (697843): NADH dehydrogenase [ubiquinone] 1 alpha subcomplex subunit 11 [K03956]
  LRRK2 (697930): leucine-rich repeat serine/threonine-protein kinase 2 isoform X1 [K08844; EC 2.7.11.1]
  ATP5MC1 (697950): ATP synthase F(0) complex subunit C1, mitochondrial [K02128]
  UQCRC2 (697967): cytochrome b-c1 complex subunit 2, mitochondrial [K00415]
  698225: cytochrome c [K08738]
  SEM1 (698349): 26S proteasome complex subunit SEM1 [K10881]
  KLC4 (698356): kinesin light chain 4 isoform X1 [K10407]
  PSMA5 (698435): proteasome subunit alpha type-5 [K02729; EC 3.4.25.1]
  ATP5PO (698480): ATP synthase subunit O, mitochondrial [K02137]
  CALM1 (698552): calmodulin-1 isoform X1 [K02183]
  PSMD6 (698601): 26S proteasome non-ATPase regulatory subunit 6 [K03037]
  NDUFA8 (698706): NADH dehydrogenase [ubiquinone] 1 alpha subcomplex subunit 8 [K03952]
  PSMD3 (698712): 26S proteasome non-ATPase regulatory subunit 3 [K03033]
  699117: F-type H+-transporting ATPase subunit d [K02138]
  TUBB3 (699231): uncharacterized protein LOC699231 [K07375]
  GNAI3 (699310): guanine nucleotide-binding protein G(k) subunit alpha [K04630]
  EIF2AK3 (699575): eukaryotic translation initiation factor 2-alpha kinase 3 isoform X1 [K08860; EC 2.7.11.1]
  699631: LOW QUALITY PROTEIN: proteasome subunit alpha type-6 [K02730; EC 3.4.25.1]
  MAPK10 (699736): mitogen-activated protein kinase 10 isoform 1 [K04440; EC 2.7.11.24]
  SDHB (699810): succinate dehydrogenase [ubiquinone] iron-sulfur subunit, mitochondrial [K00235; EC 1.3.5.1]
  PSMC4 (699847): 26S protease regulatory subunit 6B [K03063]
  ADRM1 (699928): proteasomal ubiquitin receptor ADRM1 [K06691]
  699951: cytochrome c [K08738]
  UQCRFS1 (700087): cytochrome b-c1 complex subunit Rieske, mitochondrial [K00411; EC 7.1.1.8]
  PSMA3 (700251): proteasome subunit alpha type-3 [K02727; EC 3.4.25.1]
  ATP5PD (700338): ATP synthase subunit d, mitochondrial [K02138]
  SNCAIP (700372): synphilin-1 isoform X1 [K04558]
  CYC1 (700518): cytochrome c1, heme protein, mitochondrial [K00413]
  PRKACG (700652): cAMP-dependent protein kinase catalytic subunit gamma [K04345; EC 2.7.11.11]
  NDUFAB1 (700718): acyl carrier protein, mitochondrial [K03955]
  UBE2J2 (700798): ubiquitin-conjugating enzyme E2 J2 isoform X1 [K04554; EC 2.3.2.23]
  700815: F-type H+-transporting ATPase subunit c [K02128]
  NDUFB3 (700944): LOW QUALITY PROTEIN: NADH dehydrogenase [ubiquinone] 1 beta subcomplex subunit 3 [K03959]
  PSMA1 (701029): proteasome subunit alpha type-1 [K02725; EC 3.4.25.1]
  PSMD14 (701063): 26S proteasome non-ATPase regulatory subunit 14 [K03030]
  UBE2J1 (701100): ubiquitin-conjugating enzyme E2 J1 isoform X1 [K10578; EC 2.3.2.23]
  SLC39A12 (701128): zinc transporter ZIP12 isoform X3 [K14718]
  SLC18A2 (701133): synaptic vesicular amine transporter [K08155]
  PSMD9 (701174): 26S proteasome non-ATPase regulatory subunit 9 isoform X1 [K06693]
  UQCRB (701223): ubiquinol-cytochrome c reductase subunit 7 [K00417]
  701246: cytochrome c [K08738]
  ATP5F1A (701389): ATP synthase subunit alpha, mitochondrial [K02132]
  UCHL1 (701579): ubiquitin carboxyl-terminal hydrolase isozyme L1 [K05611; EC 3.4.19.12]
  701661: cytochrome c oxidase subunit 5b [K02265]
  PSMA2 (701683): proteasome subunit alpha type-2 [K02726; EC 3.4.25.1]
  701966: succinate dehydrogenase (ubiquinone) cytochrome b560 subunit [K00236]
  702309: succinate dehydrogenase (ubiquinone) cytochrome b560 subunit [K00236]
  702488: cytochrome c [K08738]
  CAMK2D (702504): calcium/calmodulin-dependent protein kinase type II subunit delta isoform X2 [K04515; EC 2.7.11.17]
  TUBA4A (702583): tubulin alpha-4A chain isoform X1 [K07374]
  ATP5MC3 (702893): ATP synthase F(0) complex subunit C3, mitochondrial [K02128]
  DUSP1 (702981): dual specificity protein phosphatase 1 [K21278; EC 3.1.3.16, 3.1.3.48]
  TUBB4A (703019): tubulin beta-4A chain [K07375]
  HSPA5 (703193): 78 kDa glucose-regulated protein precursor [K09490; EC 5.6.1.10]
  CALML6 (703514): calmodulin-like protein 6 isoform X1 [K02183]
  ITPR1 (703669): inositol 1,4,5-trisphosphate receptor type 1 isoform X1 [K04958]
  703685: cytochrome c oxidase subunit 6c [K02268]
  ATP5MC2 (703751): ATP synthase F(0) complex subunit C2, mitochondrial isoform X1 [K02128]
  GNAI2 (703780): guanine nucleotide-binding protein G(i) subunit alpha-2 [K04630]
  ATF4 (703965): cyclic AMP-dependent transcription factor ATF-4 [K04374]
  ATP5PB (704072): ATP synthase F(0) complex subunit B1, mitochondrial [K02127]
  NDUFS4 (704137): NADH dehydrogenase [ubiquinone] iron-sulfur protein 4, mitochondrial isoform X2 [K03937]
  VDAC2 (704257): voltage-dependent anion-selective channel protein 2 [K15040]
  704336: succinate dehydrogenase (ubiquinone) cytochrome b560 subunit [K00236]
  704498: ubiquitin [K02927]
  NDUFB6 (704867): NADH dehydrogenase [ubiquinone] 1 beta subcomplex subunit 6 [K03962]
  UBA7 (704875): ubiquitin-like modifier-activating enzyme 7 [K10698; EC 6.2.1.45]
  705004: NADH dehydrogenase (ubiquinone) 1 alpha subcomplex subunit 3 [K03947]
  PSMD2 (705035): 26S proteasome non-ATPase regulatory subunit 2 [K03028]
  SLC39A2 (705112): zinc transporter ZIP2 isoform X1 [K14709]
  VDAC3 (705116): voltage-dependent anion-selective channel protein 3 isoform X1 [K15041]
  705178: cytochrome b-c1 complex subunit Rieske, mitochondrial [K00411; EC 7.1.1.8]
  705449: cytochrome c [K08738]
  SLC18A1 (705489): chromaffin granule amine transporter isoform X2 [K08155]
  UBE2L6 (705561): ubiquitin/ISG15-conjugating enzyme E2 L6 isoform X1 [K04553; EC 2.3.2.23]
  PSMD7 (705581): 26S proteasome non-ATPase regulatory subunit 7 [K03038]
  ATP5F1D (705944): ATP synthase subunit delta, mitochondrial [K02134]
  CAMK2G (705980): calcium/calmodulin-dependent protein kinase type II subunit gamma [K04515; EC 2.7.11.17]
  NDUFB11 (705984): NADH dehydrogenase [ubiquinone] 1 beta subcomplex subunit 11, mitochondrial [K11351]
  PINK1 (706037): serine/threonine-protein kinase PINK1, mitochondrial isoform X1 [K05688; EC 2.7.11.1]
  NDUFV2 (706067): NADH dehydrogenase [ubiquinone] flavoprotein 2, mitochondrial [K03943; EC 7.1.1.2]
  COX7B (706099): cytochrome c oxidase subunit 7B, mitochondrial [K02271]
  TRAP1 (706234): heat shock protein 75 kDa, mitochondrial [K09488]
  UBA1 (706324): ubiquitin-like modifier-activating enzyme 1 isoform X1 [K03178; EC 6.2.1.45]
  706351: calmodulin-like [K02183]
  706691: F-type H+-transporting ATPase subunit c [K02128]
  NDUFS1 (706912): NADH-ubiquinone oxidoreductase 75 kDa subunit, mitochondrial isoform X1 [K03934; EC 7.1.1.2]
  CAMK2B (706977): calcium/calmodulin-dependent protein kinase type II subunit beta isoform X11 [K04515; EC 2.7.11.17]
  SNCA (706985): alpha-synuclein isoform X1 [K04528]
  707215: tubulin alpha-3 chain [K07374]
  COX5B (707227): cytochrome c oxidase subunit 5b [K02265]
  707476: F-type H+-transporting ATPase subunit c [K02128]
  NFE2L2 (707606): nuclear factor erythroid 2-related factor 2 [K05638]
  ADORA2A (707865): adenosine receptor A2a isoform X1 [K04266]
  UQCRH (707968): cytochrome b-c1 complex subunit 6, mitochondrial [K00416]
  SDHA (708018): succinate dehydrogenase [ubiquinone] flavoprotein subunit, mitochondrial [K00234; EC 1.3.5.1]
  708161: ubiquitin-like isoform X2 [K02927]
  SLC39A4 (708333): zinc transporter ZIP4 isoform X4 [K14710]
  MCU (708334): calcium uniporter protein, mitochondrial isoform X1 [K20858]
  MAOA (708371): amine oxidase [flavin-containing] A [K00274; EC 1.4.3.4]
  PARK7 (708377): protein/nucleic acid deglycase DJ-1 isoform X1 [K05687; EC 3.5.1.124]
  UQCR11 (708396): ubiquinol-cytochrome c reductase, 6.4kDa subunit [K00420]
  ATP5PF (708411): ATP synthase-coupling factor 6, mitochondrial [K02131]
  TUBB2B (708415): tubulin beta-2B chain [K07375]
  MAOB (708468): amine oxidase [flavin-containing] B isoform X1 [K00274; EC 1.4.3.4]
  ITPR2 (708714): inositol 1,4,5-trisphosphate receptor type 2 isoform X1 [K04959]
  NDUFB5 (708821): NADH dehydrogenase [ubiquinone] 1 beta subcomplex subunit 5, mitochondrial [K03961]
  GNAI1 (708940): guanine nucleotide-binding protein G(i) subunit alpha-1 isoform X1 [K04630]
  UQCRQ (708950): ubiquinol-cytochrome c reductase, complex III subunit VII, 9.5kDa [K00418]
  708952: tubulin beta-8 chain-like [K07375]
  SLC39A6 (709313): zinc transporter ZIP6 isoform X1 [K14712]
  TUBB8 (709331): tubulin beta-8 chain [K07375]
  NDUFS6 (709426): NADH dehydrogenase [ubiquinone] iron-sulfur protein 6, mitochondrial [K03939]
  MFN1 (709570): mitofusin-1 [K21356; EC 3.6.5.-]
  NDUFA6 (709640): NADH dehydrogenase [ubiquinone] 1 alpha subcomplex subunit 6 [K03950]
  TUBA1B (709643): tubulin alpha-1B chain [K07374]
  PRKACB (709728): cAMP-dependent protein kinase catalytic subunit beta [K04345; EC 2.7.11.11]
  HTRA2 (709938): serine protease HTRA2, mitochondrial [K08669; EC 3.4.21.108]
  PSMB6 (710028): proteasome subunit beta type-6 [K02738; EC 3.4.25.1]
  SLC25A31 (710042): ADP/ATP translocase 4 [K05863]
  VDAC1 (710045): voltage-dependent anion-selective channel protein 1 [K05862]
  PSMA8 (710075): proteasome subunit alpha-type 8 isoform X1 [K02731; EC 3.4.25.1]
  710110: tubulin alpha-1C chain isoform X1 [K07374]
  SLC39A8 (710142): zinc transporter ZIP8 isoform X1 [K14714]
  EIF2S1 (710150): eukaryotic translation initiation factor 2 subunit 1 [K03237]
  710274: cytochrome c oxidase subunit 5b [K02265]
  TUBA8 (710378): tubulin alpha-8 chain isoform X1 [K07374]
  PSMA4 (710417): proteasome subunit alpha type-4 [K02728; EC 3.4.25.1]
  NDUFB8 (710521): NADH dehydrogenase [ubiquinone] 1 beta subcomplex subunit 8, mitochondrial [K03964]
  CAMK2A (710540): calcium/calmodulin-dependent protein kinase type II subunit alpha isoform X1 [K04515; EC 2.7.11.17]
  PSMB4 (710734): proteasome subunit beta type-4 [K02736; EC 3.4.25.1]
  PSMC6 (710822): 26S proteasome regulatory subunit 10B isoform X2 [K03064]
  NDUFS8 (710845): NADH dehydrogenase [ubiquinone] iron-sulfur protein 8, mitochondrial [K03941; EC 7.1.1.2]
  UBE2G2 (710862): ubiquitin-conjugating enzyme E2 G2 [K04555; EC 2.3.2.23]
  PRKN (710899): E3 ubiquitin-protein ligase parkin isoform X1 [K04556; EC 2.3.2.31]
  MAPK8 (711115): mitogen-activated protein kinase 8 isoform X1 [K04440; EC 2.7.11.24]
  NDUFA7 (711212): NADH dehydrogenase [ubiquinone] 1 alpha subcomplex subunit 7 isoform X1 [K03951]
  711309: cytochrome c [K08738]
  SDHD (711326): succinate dehydrogenase complex, subunit D, integral membrane protein [K00237]
  MAP3K5 (711382): mitogen-activated protein kinase kinase kinase 5 isoform X1 [K04426; EC 2.7.11.25]
  NDUFB9 (711387): NADH dehydrogenase [ubiquinone] 1 beta subcomplex subunit 9 [K03965]
  NDUFV1 (711412): NADH dehydrogenase [ubiquinone] flavoprotein 1, mitochondrial [K03942; EC 7.1.1.2]
  711417: F-type H+-transporting ATPase subunit c [K02128]
  SLC39A3 (711564): zinc transporter ZIP3 isoform a [K14709]
  PSMD1 (711724): 26S proteasome non-ATPase regulatory subunit 1 [K03032]
  KIF5A (711936): kinesin heavy chain [K10396; EC 5.6.1.3]
  NDUFA12 (711970): NADH dehydrogenase [ubiquinone] 1 alpha subcomplex subunit 12 [K11352]
  SEPTIN5 (712041): septin-5 isoform X2 [K04557]
  SLC39A5 (712131): zinc transporter ZIP5 [K14711]
  712148: cytochrome c [K08738]
  CALML5 (712159): calmodulin-like protein 5 [K02183]
  PSMB2 (712193): proteasome subunit beta type-2 [K02734; EC 3.4.25.1]
  712421: LOW QUALITY PROTEIN: microtubule-associated protein tau-like [K04380]
  SLC39A9 (712430): zinc transporter ZIP9 [K14715]
  712533: tubulin beta-8 chain-like [K07375]
  TXN (712587): thioredoxin [K03671]
  COX7A2L (712764): cytochrome c oxidase subunit 7A-related protein, mitochondrial [K02270]
  UBC (712934): LOW QUALITY PROTEIN: polyubiquitin-C [K08770]
  BCL2L1 (713035): bcl-2-like protein 1 [K04570]
  NDUFS3 (713040): NADH dehydrogenase [ubiquinone] iron-sulfur protein 3, mitochondrial [K03936; EC 7.1.1.2]
  COX4I2 (713095): cytochrome c oxidase subunit 4 isoform 2, mitochondrial [K02263]
  ATP5F1B (713284): ATP synthase subunit beta, mitochondrial [K02133; EC 7.1.2.2]
  PSMC3 (713356): 26S proteasome regulatory subunit 6A [K03065]
  SLC39A13 (713420): zinc transporter ZIP13 precursor [K14719]
  NDUFB4 (713428): NADH dehydrogenase [ubiquinone] 1 beta subcomplex subunit 4 [K03960]
  ATP5F1C (713768): ATP synthase subunit gamma, mitochondrial isoform X1 [K02136]
  XBP1 (713863): X-box-binding protein 1 isoform XBP1(U) [K09027]
  COX6A2 (713995): cytochrome c oxidase subunit 6A2, mitochondrial [K02266]
  KLC3 (714331): kinesin light chain 3 isoform X1 [K10407]
  COXFA4L2 (714483): NADH dehydrogenase [ubiquinone] 1 alpha subcomplex subunit 4-like 2 [K03948]
  KLC2 (714643): kinesin light chain 2 [K10407]
  DDIT3 (714901): DNA damage-inducible transcript 3 protein [K04452]
  CALM2 (715270): calmodulin-2 [K02183]
  MAPK9 (715782): mitogen-activated protein kinase 9 isoform X2 [K04440; EC 2.7.11.24]
  ADCY5 (715897): adenylate cyclase type 5 [K08045; EC 4.6.1.1]
  SLC39A1 (715994): zinc transporter ZIP1 isoform X1 [K14709]
  716056: cytochrome c [K08738]
  SLC39A14 (716112): zinc transporter ZIP14 isoform X3 [K14720]
  TP53 (716170): cellular tumor antigen p53 [K04451]
  CALM3 (716584): calmodulin-3 isoform X1 [K02183]
  NDUFA13 (716666): NADH dehydrogenase [ubiquinone] 1 alpha subcomplex subunit 13 [K11353]
  PSMC5 (717437): 26S protease regulatory subunit 8 [K03066]
  DAXX (717590): death domain-associated protein 6 isoform X1 [K02308]
  717686: calmodulin [K02183]
  ERN1 (717751): serine/threonine-protein kinase/endoribonuclease IRE1 isoform X1 [K08852; EC 2.7.11.1, 3.1.26.-]
  NDUFB7 (717849): NADH dehydrogenase [ubiquinone] 1 beta subcomplex subunit 7 [K03963]
  COX7A2 (717879): cytochrome c oxidase subunit 7a [K02270]
  PSMD11 (717953): 26S proteasome non-ATPase regulatory subunit 11 [K03036]
  COX8A (718007): cytochrome c oxidase subunit 8A, mitochondrial [K02273]
  TUBA3E (718034): tubulin alpha-3E chain [K07374]
  ITPR3 (718040): inositol 1,4,5-trisphosphate receptor type 3 isoform X1 [K04960]
  NDUFS5 (718553): NADH dehydrogenase [ubiquinone] iron-sulfur protein 5 [K03938]
  PRKACA (718632): cAMP-dependent protein kinase catalytic subunit alpha isoform X1 [K04345; EC 2.7.11.11]
  PSMD12 (718756): 26S proteasome non-ATPase regulatory subunit 12 [K03035]
  RPS27A (718909): 40S ribosomal protein S27a [K02977]
  BAX (718948): apoptosis regulator BAX [K02159]
  719811: ADP/ATP translocase 3 [K05863]
  NDUFS2 (719935): NADH dehydrogenase [ubiquinone] iron-sulfur protein 2, mitochondrial [K03935; EC 7.1.1.2]
  SDHC (719978): succinate dehydrogenase cytochrome b560 subunit, mitochondrial [K00236]
  ATF6 (720056): cyclic AMP-dependent transcription factor ATF-6 alpha isoform X1 [K09054]
  PSMA7 (720175): proteasome subunit alpha type-7 [K02731; EC 3.4.25.1]
  UBA52 (720243): ubiquitin-60S ribosomal protein L40 [K02927]
  KEAP1 (720514): kelch-like ECH-associated protein 1 [K10456]
  UQCR10 (720636): ubiquinol-cytochrome c reductase subunit 9 [K00419]
  720677: tubulin beta-8 chain-like isoform X1 [K07375]
  TH (721137): tyrosine 3-monooxygenase isoform X1 [K00501; EC 1.14.16.2]
  NDUFS7 (721259): NADH dehydrogenase [ubiquinone] iron-sulfur protein 7, mitochondrial isoform X1 [K03940; EC 7.1.1.2]
  UBE2G1 (721528): ubiquitin-conjugating enzyme E2 G1 isoform X2 [K10575; EC 2.3.2.23]
  721639: LOW QUALITY PROTEIN: NADH dehydrogenase [ubiquinone] iron-sulfur protein 2, mitochondrial-like [K03935; EC 7.1.1.2]
  PSMD8 (721897): 26S proteasome non-ATPase regulatory subunit 8 [K03031]
  NDUFA9 (721906): NADH dehydrogenase [ubiquinone] 1 alpha subcomplex subunit 9, mitochondrial isoform X1 [K03953]
  PSMC2 (722117): 26S proteasome regulatory subunit 7 [K03061]
  NDUFV3 (722400): NADH dehydrogenase [ubiquinone] flavoprotein 3, mitochondrial isoform X1 [K03944]
  TUBAL3 (722506): tubulin alpha chain-like 3 [K07374]
  CALML3 (722513): calmodulin-like protein 3 [K02183]
  722862: tubulin beta-8 chain [K07375]
  TUBB2A (722929): tubulin beta-2A chain [K07375]
  723069: LOW QUALITY PROTEIN: succinate dehydrogenase [ubiquinone] flavoprotein subunit, mitochondrial-like [K00234; EC 1.3.5.1]

Compounds on the reference map, across all species
ATP; Oxygen; ADP; Orthophosphate; Diphosphate; AMP; Hydrogen peroxide; Manganese; Calcium cation; L-Tyrosine; Diacylglycerol; Adenosine; 3,4-Dihydroxy-L-phenylalanine; 3',5'-Cyclic AMP; Superoxide; D-myo-Inositol 1,4,5-trisphosphate; Dopamine; 3,4-Dihydroxyphenylacetaldehyde; 1-Methyl-4-phenyl-1,2,3,6-tetrahydropyridine; Rotenone; 1-Methyl-4-phenylpyridinium; Paraquat; Maneb; Hydroxyl radical; Dopamine quinone; Reactive oxygen species

Diseases
  Parkinson disease (H00057)

Related pathways
  Oxidative phosphorylation; Tyrosine metabolism; Proteasome; Calcium signaling pathway; Ubiquitin mediated proteolysis; Mitophagy - animal; Protein processing in endoplasmic reticulum; Apoptosis; Dopaminergic synapse

References
  Abou-Sleiman PM et al. Expanding insights of mitochondrial dysfunction in Parkinson's disease. Nat Rev Neurosci 7:207-19 (2006) doi:10.1038/nrn1868
  Lim KL and Lim TM. Molecular mechanisms of neurodegeneration in Parkinson's disease: clues from Mendelian syndromes. IUBMB Life 55:315-22 (2003) doi:10.1080/1521654031000153030
  Bobela W et al. Alphalpha-Synuclein as a Mediator in the Interplay between Aging and Parkinson's Disease. Biomolecules 5:2675-700 (2015) doi:10.3390/biom5042675
  Eriksen JL et al. Molecular pathogenesis of Parkinson disease. Arch Neurol 62:353-7 (2005) doi:10.1001/archneur.62.3.353
  Olanow CW and McNaught KS. Ubiquitin-proteasome system and Parkinson's disease. Mov Disord 21:1806-23 (2006) doi:10.1002/mds.21013
  Lim KL and Tan JM. Role of the ubiquitin proteasome system in Parkinson's disease. BMC Biochem 8 Suppl 1:S13 (2007) doi:10.1186/1471-2091-8-S1-S13
  Maiti P et al. Current understanding of the molecular mechanisms in Parkinson's disease: Targets for potential treatments. Transl Neurodegener 6:28 (2017) doi:10.1186/s40035-017-0099-z
  Dev KK et al. Part I: parkin-associated proteins and Parkinson's disease. Neuropharmacology 45:1-13 (2003) doi:10.1016/s0028-3908(02)00337-4
  Obeso JA et al. Missing pieces in the Parkinson's disease puzzle. Nat Med 16:653-61 (2010) doi:10.1038/nm.2165
  Cali T et al. Calcium signaling in Parkinson's disease. Cell Tissue Res 357:439-54 (2014) doi:10.1007/s00441-014-1866-0
  Bezprozvanny I. Calcium signaling and neurodegenerative diseases. Trends Mol Med 15:89-100 (2009) doi:10.1016/j.molmed.2009.01.001
  Zaichick SV et al. The role of Ca(2+) signaling in Parkinson's disease. Dis Model Mech 10:519-535 (2017) doi:10.1242/dmm.028738
  Ludtmann MHR and Abramov AY. Mitochondrial calcium imbalance in Parkinson's disease. Neurosci Lett 663:86-90 (2018) doi:10.1016/j.neulet.2017.08.044
  Sandebring A et al. Parkin deficiency disrupts calcium homeostasis by modulating phospholipase C signalling. FEBS J 276:5041-52 (2009) doi:10.1111/j.1742-4658.2009.07201.x
  Mercado G et al. An ERcentric view of Parkinson's disease. Trends Mol Med 19:165-75 (2013) doi:10.1016/j.molmed.2012.12.005
  Mercado G et al. ER stress and Parkinson's disease: Pathological inputs that converge into the secretory pathway. Brain Res 1648:626-632 (2016) doi:10.1016/j.brainres.2016.04.042
  Tsujii S et al. Modulation of endoplasmic reticulum stress in Parkinson's disease. Eur J Pharmacol 765:154-6 (2015) doi:10.1016/j.ejphar.2015.08.033
  Shah A et al. Oxyresveratrol exerts ATF4- and Grp78-mediated neuroprotection against endoplasmic reticulum stress in experimental Parkinson's disease. Nutr Neurosci 1-16 (2019) doi:10.1080/1028415X.2019.1613764
  Segura-Aguilar J et al. Protective and toxic roles of dopamine in Parkinson's disease. J Neurochem 129:898-915 (2014) doi:10.1111/jnc.12686
  Jesko H et al. The interplay between parkin and alpha-synuclein; possible implications for the pathogenesis of Parkinson's disease. Acta Neurobiol Exp (Wars) 79:276-289 (2019)
  Perez RG and Hastings TG. Could a loss of alpha-synuclein function put dopaminergic neurons at risk? J Neurochem 89:1318-24 (2004) doi:10.1111/j.1471-4159.2004.02423.x
  Segura-Aguilar J. A new mechanism for protection of dopaminergic neurons mediated by astrocytes. Neural Regen Res 10:1225-7 (2015) doi:10.4103/1673-5374.162750
  Bose A and Beal MF. Mitochondrial dysfunction in Parkinson's disease. J Neurochem 139 Suppl 1:216-231 (2016) doi:10.1111/jnc.13731
  Cieri D et al. Emerging (and converging) pathways in Parkinson's disease: keeping mitochondrial wellness. Biochem Biophys Res Commun 483:1020-1030 (2017) doi:10.1016/j.bbrc.2016.08.153
  Mack JM et al. Melatoninergic System in Parkinson's Disease: From Neuroprotection to the Management of Motor and Nonmotor Symptoms. Oxid Med Cell Longev 2016:3472032 (2016) doi:10.1155/2016/3472032
  Cali T et al. Mitochondria, calcium, and endoplasmic reticulum stress in Parkinson's disease. Biofactors 37:228-40 (2011) doi:10.1002/biof.159
  Gaki GS and Papavassiliou AG. Oxidative stress-induced signaling pathways implicated in the pathogenesis of Parkinson's disease. Neuromolecular Med 16:217-30 (2014) doi:10.1007/s12017-014-8294-x
  Franco-Iborra S et al. The Parkinson Disease Mitochondrial Hypothesis: Where Are We at? Neuroscientist 22:266-77 (2016) doi:10.1177/1073858415574600
  de Vries RL and Przedborski S. Mitophagy and Parkinson's disease: be eaten to stay healthy. Mol Cell Neurosci 55:37-43 (2013) doi:10.1016/j.mcn.2012.07.008
  Deas E et al. Mitophagy and Parkinson's disease: the PINK1-parkin link. Biochim Biophys Acta 1813:623-33 (2011) doi:10.1016/j.bbamcr.2010.08.007
  Pickrell AM and Youle RJ. The roles of PINK1, parkin, and mitochondrial fidelity in Parkinson's disease. Neuron 85:257-73 (2015) doi:10.1016/j.neuron.2014.12.007
  Truban D et al. PINK1, Parkin, and Mitochondrial Quality Control: What can we Learn about Parkinson's Disease Pathobiology? J Parkinsons Dis 7:13-29 (2017) doi:10.3233/JPD-160989
  Biosa A et al. Recent findings on the physiological function of DJ-1: Beyond Parkinson's disease. Neurobiol Dis 108:65-72 (2017) doi:10.1016/j.nbd.2017.08.005
  Oh SE and Mouradian MM. Regulation of Signal Transduction by DJ-1. Adv Exp Med Biol 1037:97-131 (2017) doi:10.1007/978-981-10-6583-5_8
  Dolgacheva LP et al. Role of DJ-1 in the mechanism of pathogenesis of Parkinson's disease. J Bioenerg Biomembr 51:175-188 (2019) doi:10.1007/s10863-019-09798-4
  Melo TQ et al. Alpha-Synuclein Toxicity on Protein Quality Control, Mitochondria and Endoplasmic Reticulum. Neurochem Res 43:2212-2223 (2018) doi:10.1007/s11064-018-2673-x
  Zhai S et al. Dopaminergic modulation of striatal function and Parkinson's disease. J Neural Transm (Vienna) 126:411-422 (2019) doi:10.1007/s00702-019-01997-y
  Parker JG et al. Diametric neural ensemble dynamics in parkinsonian and dyskinetic states. Nature 557:177-182 (2018) doi:10.1038/s41586-018-0090-6
